[NiFe] hydrogenase maturation in Geoglobus ahangari

Class: Protein modification. Proteins placed by automatic annotation (unreviewed entries).

Member. Genes: GAH_00191 (A0A0F7IFX5)
  C-terminal L-cysteinyl-[HypE protein] + carbamoyl phosphate + ATP + H2O = C-terminal S-carboxamide-L-cysteinyl-[HypE protein] + AMP + phosphate + diphosphate + H(+) [RHEA:55636]
